# Cell division > mitochondrion/peroxisome binary fission

Organism: Arabidopsis thaliana
Source: MapMan bin assignment (MapMan store resource 532)

Cell division > mitochondrion/peroxisome binary fission > dynamin-like protein (DRP3) (2):
DRP3A, DRP3B

Cell division > mitochondrion/peroxisome binary fission > DRP3-recruiting factor (FIS1) (2):
- BIGYIN (Tetratricopeptide repeat (TPR)-like superfamily protein)
- FIS1B (Tetratricopeptide repeat (TPR)-like superfamily protein)

Cell division > mitochondrion/peroxisome binary fission > fission factor (PMD) (2):
PMD1, PMD2

Cell division > mitochondrion/peroxisome binary fission > regulatory GTPase (MIRO) (3):
- MIRO1 (MIRO-related GTP-ase 1)
- MIRO3 (MIRO-related GTP-ase 3)
- MIRO2 (MIRO-related GTP-ase 2)

Cell division > mitochondrion/peroxisome binary fission > mitochondrion fission (3):
NOXY38, ELM1, AT5G06180

Cell division > mitochondrion/peroxisome binary fission > peroxisome fission (7):
- PEX11A (peroxin 11A)
- PEX11B (peroxin 11B)
- PEX11D (peroxin 11D)
- AT4G14490 (SMAD/FHA domain-containing protein)
- AT3G02400 (SMAD/FHA domain-containing protein)
- PEX11C (peroxin 11c)
- PEX11E (peroxin 11E)

Identifier: 13.6
Parent bin: Cell division
Child terms with annotated genes: Cell division > mitochondrion/peroxisome binary fission > dynamin-like protein (DRP3) (2); Cell division > mitochondrion/peroxisome binary fission > DRP3-recruiting factor (FIS1) (2); Cell division > mitochondrion/peroxisome binary fission > fission factor (PMD) (2); Cell division > mitochondrion/peroxisome binary fission > regulatory GTPase (MIRO) (3); Cell division > mitochondrion/peroxisome binary fission > mitochondrion fission (3); Cell division > mitochondrion/peroxisome binary fission > peroxisome fission (7)
